A KEGG organism pathway
Organism: Methylocella tundrae (Prokaryotes > Bacteria > Alphaproteobacteria > Methylocella)
The steps and any description are KEGG's general ones. This genome's genes are matched to them by orthology.

## Reactions
Succinate + Quinone => Fumarate + Hydroquinone. Quinone + Succinate <=> Hydroquinone + Fumarate (R02164, EC 1.3.5.1). Catalysed by succinate dehydrogenase flavoprotein subunit: sdhA (MTUNDRAET4_1716); succinate dehydrogenase iron-sulfur subunit: sdhB (MTUNDRAET4_1717); succinate dehydrogenase cytochrome b subunit: sdhC (MTUNDRAET4_1714); succinate dehydrogenase membrane anchor subunit: sdhD (MTUNDRAET4_1715).
Ubiquinone + NADH + H+ => Ubiquinol + NAD+. Ubiquinone + NADH + H+ + 4 H+ <=> Ubiquinol + NAD+ + 4 H+ (R11945, EC 7.1.1.2). Catalysed by NADH-quinone oxidoreductase subunit A: nuoA (MTUNDRAET4_2465); NADH-quinone oxidoreductase subunit B: nuoB (MTUNDRAET4_2464); NADH-quinone oxidoreductase subunit C: nuoC (MTUNDRAET4_2463); NADH-quinone oxidoreductase subunit D: nuoD (MTUNDRAET4_2462); NADH-quinone oxidoreductase subunit E: nqo (MTUNDRAET4_2461); NADH-quinone oxidoreductase subunit F: nuoF (MTUNDRAET4_2460); NADH-quinone oxidoreductase subunit G: nqo (MTUNDRAET4_2459); NADH-quinone oxidoreductase subunit H: nuoH (MTUNDRAET4_2458); NADH-quinone oxidoreductase subunit I: nuoI (MTUNDRAET4_2457); NADH-quinone oxidoreductase subunit J: nuoJ (MTUNDRAET4_2456); NADH-quinone oxidoreductase subunit K: nuoK (MTUNDRAET4_2455); NADH-quinone oxidoreductase subunit L: nqo (MTUNDRAET4_2454); NADH-quinone oxidoreductase subunit M: nuoM (MTUNDRAET4_2453); NADH-quinone oxidoreductase subunit N: nuoN (MTUNDRAET4_2452).

## Other genes on the map
fixN (MTUNDRAET4_2292): Cytochrome c oxidase subunit 1 homolog [K00404; EC 7.1.1.9]
MTUNDRAET4_2290: Cytochrome c oxidase, cbb3-type, subunit II [K00405]
fixP (MTUNDRAET4_2288): Cbb3-type cytochrome c oxidase subunit FixP [K00406]
MTUNDRAET4_2289: Cbb3-type cytochrome oxidase component [K00407]
MTUNDRAET4_0338: Cytochrome b [K00410]
petA (MTUNDRAET4_0339): Ubiquinol-cytochrome c reductase iron-sulfur subunit [K00411; EC 7.1.1.8]
MTUNDRAET4_0337: Cytochrome c1 [K00413]
MTUNDRAET4_0381.1: Cytochrome bd-I oxidase subunit CydX [K00424; EC 7.1.1.7]
cioA (MTUNDRAET4_2803): ubiquinol oxidase subunit I, cyanide insensitive [K00425; EC 7.1.1.7]
cydB (MTUNDRAET4_0379.1): cytochrome d terminal oxidase, subunit II [K00426; EC 7.1.1.7]
cydB (MTUNDRAET4_2804): Cytochrome d ubiquinol oxidase subunit II [K00426; EC 7.1.1.7]
ppk (MTUNDRAET4_1296): Polyphosphate kinase [K00937; EC 2.7.4.1]
ppa (MTUNDRAET4_0807): inorganic pyrophosphatase [K01507; EC 3.6.1.1]
MTUNDRAET4_0390.1: Divalent cation-transporting ATPase (P-type) (fragment) [K01535; EC 7.1.2.1]
atpB (MTUNDRAET4_0362): F-type H+-transporting ATPase subunit a [K02108]
atpB (MTUNDRAET4_3180): F-type H+-transporting ATPase subunit a [K02108]
atpF (MTUNDRAET4_0358): ATP synthase subunit b 1 [K02109]
atpF (MTUNDRAET4_0359): ATP synthase subunit b 2 [K02109]
atpF (MTUNDRAET4_3178): ATP synthase subunit b 3 [K02109]
atpE (MTUNDRAET4_0361): F-type H+-transporting ATPase subunit c [K02110]
atpE (MTUNDRAET4_3179): F-type H+-transporting ATPase subunit c [K02110]
atpA (MTUNDRAET4_0480): F1 sector of membrane-bound ATP synthase, alpha subunit [K02111; EC 7.1.2.2, 7.2.2.1]
atpA (MTUNDRAET4_3177): ATP synthase subunit alpha 2 [K02111; EC 7.1.2.2, 7.2.2.1]
atpD (MTUNDRAET4_0482): membrane-bound ATP synthase, F1 sector, beta-subunit [K02112; EC 7.1.2.2, 7.2.2.1]
atpD (MTUNDRAET4_3184): F1 sector of membrane-bound ATP synthase, beta subunit [K02112; EC 7.1.2.2, 7.2.2.1]
atpH (MTUNDRAET4_0479): F-type H+-transporting ATPase subunit delta [K02113]
atpC (MTUNDRAET4_0483): F-type H+-transporting ATPase subunit epsilon [K02114]
atpC (MTUNDRAET4_3183): F-type H+-transporting ATPase subunit epsilon [K02114]
ctaB (MTUNDRAET4_0556): Protoheme IX farnesyltransferase [K02257; EC 2.5.1.141]
ctaG (MTUNDRAET4_0554): cytochrome c oxidase assembly protein subunit 11 [K02258]
ctaA (MTUNDRAET4_3148): Heme A synthase [K02259; EC 1.17.99.9]
cyoB (MTUNDRAET4_0557): cytochrome o ubiquinol oxidase subunit I [K02274; EC 7.1.1.9]
MTUNDRAET4_0131.1: Cytochrome c oxidase, subunit II [K02275; EC 7.1.1.9]
coxB (MTUNDRAET4_0558): Cytochrome c oxidase subunit 2 [K02275; EC 7.1.1.9]
MTUNDRAET4_0127.1: Cytochrome c oxidase subunit III [K02276; EC 7.1.1.9]
ctaE (MTUNDRAET4_0553): Cytochrome c oxidase subunit 3 [K02276; EC 7.1.1.9]
MTUNDRAET4_3070: FAD-dependent pyridine nucleotide-disulphide oxidoreductase [K03885; EC 1.6.5.9]
MTUNDRAET4_0012: Cytochrome c2 [K08738]
MTUNDRAET4_0125.1: Cytochrome c class I [K08738]
MTUNDRAET4_0138.1: Cytochrome c class I [K08738]
MTUNDRAET4_0241: Cytochrome c [K08738]
cycM (MTUNDRAET4_4279): Cytochrome c homolog [K08738]
MTUNDRAET4_0625: Polyphosphate:ADP phosphotransferase 3 [K22468; EC 2.7.4.34]

This pathway is Oxidative phosphorylation - Methylocella tundrae.
KEGG pathway mtun00190
Class: Metabolism > Energy metabolism

## Modules complete in this genome
Cytochrome c oxidase, cbb3-type (M00156)
Cytochrome bd ubiquinol oxidase (M00153)
NADH:quinone oxidoreductase, prokaryotes (M00144)
Succinate dehydrogenase, prokaryotes (M00149)
Cytochrome bc1 complex respiratory unit (M00151)
Cytochrome c oxidase, prokaryotes (M00155)
F-type ATPase, prokaryotes and chloroplasts (M00157)
